One subsystem of EMBL GEMs Flavobacterium hydatis DSM 2063, a genome-scale metabolic model of Flavobacterium hydatis DSM 2063: 61 reactions and 36 genes.
The model file names no subsystems; reactions are grouped by the subsystem or pathway that their identifiers have in BiGG, VMH, KEGG or MetaCyc, so a group may be only a fragment of its pathway.

1. 5 Methylthio D ribose transport inout via proton symport
   5-Methylthio-D-ribose [extracellular space] + H+ [extracellular space] <=> 5-Methylthio-D-ribose [cytosol] + H+ [cytosol]

2. Adenosine transport in via proton symport
   Adenosine [extracellular space] + H+ [extracellular space] => Adenosine [cytosol] + H+ [cytosol]
   Genes: WP_035627273.1

3. Agmatine/putrescine antiporter (periplasm)
   Putrescine [cytosol] + Agmatine [periplasm] <=> Agmatine [cytosol] + Putrescine [periplasm]
   Genes: WP_035626812.1

4. L aspartate reversible transport via proton symport
   L-Aspartate [extracellular space] + H+ [extracellular space] <=> L-Aspartate [cytosol] + H+ [cytosol]
   Genes: WP_035620461.1

5. Calcium transport inout via proton antiporter
   Calcium [cytosol] + H+ [extracellular space] <=> H+ [cytosol] + Calcium [extracellular space]
   Genes: WP_035627155.1

6. Cadmium transport out via ABC system, EC 3.6.3.46
   ATP [cytosol] + Cadmium [cytosol] + H2O [cytosol] => ADP [cytosol] + H+ [cytosol] + Phosphate [cytosol] + Cadmium [extracellular space]
   Genes: WP_035628745.1

7. Citrate transport in via Ni complex
   Citrate [extracellular space] + H+ [extracellular space] + Nickel [extracellular space] => Citrate [cytosol] + H+ [cytosol] + Nickel [cytosol]

8. Citrate transport in via Zn complex
   Citrate [extracellular space] + H+ [extracellular space] + Zinc [extracellular space] => Citrate [cytosol] + H+ [cytosol] + Zinc [cytosol]

9. Cobalt (Co+2) transport via diffusion (extracellular to cytoplasm)
   Co2+ [cytosol] <=> Co2+ [extracellular space]
   Genes: WP_035620993.1

10. Cytidine transport in via proton symport
   Cytidine [extracellular space] + H+ [extracellular space] => Cytidine [cytosol] + H+ [cytosol]
   Genes: WP_035627273.1

11. Diacetyl transport out via proton antiport
   H+ [extracellular space] + Diacetyl [cytosol] => H+ [cytosol] + Diacetyl [extracellular space]

12. Dextrin transport in via proton symport
   H+ [extracellular space] + Dextrin [extracellular space] => H+ [cytosol] + Dextrin [cytosol]

13. Iron (II) transport via ABC system
   ATP [cytosol] + H2O [cytosol] + Fe2+ [extracellular space] => ADP [cytosol] + Fe2+ [cytosol] + H+ [cytosol] + Phosphate [cytosol]
   Genes: WP_035618450.1 or WP_035619345.1

14. Fumarate reversible transport via symport
   Fumarate [extracellular space] + H+ [extracellular space] <=> Fumarate [cytosol] + H+ [cytosol]
   Genes: WP_035620461.1 or WP_035624368.1

15. D galactose transport in via proton symport
   D-Galactose [extracellular space] + H+ [extracellular space] => D-Galactose [cytosol] + H+ [cytosol]
   Genes: WP_035622382.1 or WP_081912531.1

16. Galactitol transport via PEP:Pyr PTS
   Phosphoenolpyruvate [cytosol] + Galactitol [extracellular space] => Galactitol 1-phosphate [cytosol] + Pyruvate [cytosol]

17. D-galacturonate transport via proton symport, reversible
   D-Galacturonate [extracellular space] + H+ [extracellular space] <=> D-Galacturonate [cytosol] + H+ [cytosol]
   Genes: WP_035625527.1 or WP_035628384.1

18. D-gluconate transport via proton symport, reversible
   D-Gluconate [extracellular space] + H+ [extracellular space] <=> D-Gluconate [cytosol] + H+ [cytosol]
   Genes: WP_035617532.1

19. D-glucuronate transport via proton symport, reversible
   D-Glucuronate [extracellular space] + H+ [extracellular space] <=> D-Glucuronate [cytosol] + H+ [cytosol]
   Genes: WP_035625527.1 or WP_035628384.1

20. Glucan transport via ATP transporter
   ATP [cytosol] + H2O [cytosol] + Beta-1,3/1,4-glucan (Barley, n=6, Glc beta1->3,4 Glc) [extracellular space] => ADP [cytosol] + H+ [cytosol] + Phosphate [cytosol] + Beta-1,3/1,4-glucan (Barley, n=6, Glc beta1->3,4 Glc) [cytosol]

21. Glucan transport via ATP transporter
   ATP [cytosol] + H2O [cytosol] + Beta-1,3/1,4-glucan (Barley, n=4, Glc beta1->3,4 Glc) [extracellular space] => ADP [cytosol] + H+ [cytosol] + Phosphate [cytosol] + Beta-1,3/1,4-glucan (Barley, n=4, Glc beta1->3,4 Glc) [cytosol]

22. L glutamate transport via proton symport  reversible
   L-Glutamate [extracellular space] + H+ [extracellular space] <=> L-Glutamate [cytosol] + H+ [cytosol]
   Genes: WP_035620461.1

23. Na+/glutamate symport
   L-Glutamate [extracellular space] + Sodium [extracellular space] => L-Glutamate [cytosol] + Sodium [cytosol]
   Genes: WP_035620461.1

24. Glycine betaine transport via proton symport, reversible
   Glycine betaine [extracellular space] + H+ [extracellular space] <=> Glycine betaine [cytosol] + H+ [cytosol]
   Genes: WP_035624513.1

25. Glycerol transport via uniport (facilitated diffusion)
   Glycerol [extracellular space] => Glycerol [cytosol]
   Genes: WP_035623297.1

26. Hexadecanoate transport via proton symport
   H+ [periplasm] + Hexadecanoate (n-C16:0) [periplasm] => H+ [cytosol] + Hexadecanoate (n-C16:0) [cytosol]
   Genes: WP_035622557.1

27. L histidine reversible transport via proton symport
   H+ [extracellular space] + L-Histidine [extracellular space] <=> H+ [cytosol] + L-Histidine [cytosol]
   Genes: WP_035626812.1

28. Inosine transport in via proton symport
   H+ [extracellular space] + Inosine [extracellular space] => H+ [cytosol] + Inosine [cytosol]
   Genes: WP_035627273.1

29. Inositol transport in via proton symport
   H+ [extracellular space] + Myo-Inositol [extracellular space] <=> H+ [cytosol] + Myo-Inositol [cytosol]

30. Potassium ABC transporter, EC 3.6.3.12
   ATP [cytosol] + H2O [cytosol] + Potassium [extracellular space] => ADP [cytosol] + H+ [cytosol] + Potassium [cytosol] + Phosphate [cytosol]
   Genes: WP_035626547.1 and WP_035626550.1 and WP_035626553.1

31. Potassium transport via uniport (facilitated diffusion)
   Potassium [extracellular space] => Potassium [cytosol]
   Genes: WP_035620900.1

32. Laminoribiose transport via ABC-transporter
   ATP [cytosol] + H2O [cytosol] + Laminaribiose [extracellular space] => ADP [cytosol] + H+ [cytosol] + Phosphate [cytosol] + Laminaribiose [cytosol]

33. L lysine transport out via proton antiport reversible
   L-Lysine [cytosol] + H+ [extracellular space] => H+ [cytosol] + L-Lysine [extracellular space]
   Genes: WP_035618761.1

34. L malate reversible transport via proton symport
   H+ [extracellular space] + L-Malate [extracellular space] <=> H+ [cytosol] + L-Malate [cytosol]
   Genes: WP_035620461.1 or WP_035624368.1

35. Malate transport via diffusion (periplasm to cytosol)
   H+ [periplasm] + L-Malate [periplasm] <=> H+ [cytosol] + L-Malate [cytosol]

36. MALTHPabc
   ATP [cytosol] + H2O [cytosol] + Maltoheptaose [extracellular space] => ADP [cytosol] + H+ [cytosol] + Maltoheptaose [cytosol] + Phosphate [cytosol]

37. Mannotetraose transport via ABC transporter
   ATP [cytosol] + H2O [cytosol] + Mannotetraose [extracellular space] => ADP [cytosol] + H+ [cytosol] + Phosphate [cytosol] + Mannotetraose [cytosol]

38. L-methionine transport via ABC system
   ATP [cytosol] + H2O [cytosol] + L-Methionine [extracellular space] => ADP [cytosol] + H+ [cytosol] + L-Methionine [cytosol] + Phosphate [cytosol]
   Genes: WP_035627875.1 and WP_035627877.1 and WP_035627879.1

39. Magnesium transport via ABC system, EC 3.6.3.2
   ATP [cytosol] + H2O [cytosol] + Magnesium [extracellular space] => ADP [cytosol] + H+ [cytosol] + Magnesium [cytosol] + Phosphate [cytosol]
   Genes: WP_035618274.1 or WP_035626663.1

40. Magnesium transport in/out via permease (no H+)
   Magnesium [extracellular space] => Magnesium [cytosol]
   Genes: WP_035618271.1 or WP_035620993.1 or WP_035623514.1

41. Manganese transport in via proton symport
   H+ [extracellular space] + Mn2+ [extracellular space] => H+ [cytosol] + Mn2+ [cytosol]
   Genes: WP_035618456.1

42. Sodium proton antiporter (H:NA is 2)
   Sodium [cytosol] + 2 H+ [extracellular space] => 2 H+ [cytosol] + Sodium [extracellular space]
   Genes: WP_035623510.1

43. O-antigen unit (O5) translocase
   H+ [periplasm] + Undecaprenyl diphosphate galactose-rhamnose-mannose-abequose-acetyl [cytosol] => H+ [cytosol] + Undecaprenyl diphosphate galactose-rhamnose-mannose-abequose-acetyl [periplasm]

44. O-antigen unit (O5) translocase
   Undecaprenyl diphosphate galactose-rhamnose-mannose-abequose-acetyl [periplasm] => Undecaprenyl diphosphate galactose-rhamnose-mannose-abequose-acetyl [extracellular space]

45. Pdima translocase
   Phthiocerol dimycocerosate A (Mtb) [cytosol] => Phthiocerol dimycocerosate A (Mtb) [extracellular space]

46. L phenylalanine reversible transport via proton symport
   H+ [extracellular space] + L-Phenylalanine [extracellular space] <=> H+ [cytosol] + L-Phenylalanine [cytosol]
   Genes: WP_035626812.1

47. Raffinose transport in via proton symport
   H+ [extracellular space] + Raffinose [extracellular space] => H+ [cytosol] + Raffinose [cytosol]

48. SKMt2
   H+ [extracellular space] + Shikimate [extracellular space] <=> H+ [cytosol] + Shikimate [cytosol]
   Genes: WP_035618874.1

49. Sulfate transport in via proton symport
   H+ [extracellular space] + Sulfate [extracellular space] => H+ [cytosol] + Sulfate [cytosol]
   Genes: WP_035622965.1

50. Sulfur diffusion
   Sulfur [extracellular space] <=> Sulfur [cytosol]
   Genes: none (spontaneous)

51. Sucrose transport via PEP:Pyr PTS
   Phosphoenolpyruvate [cytosol] + Sucrose [extracellular space] => Pyruvate [cytosol] + Sucrose 6-phosphate [cytosol]

52. Thymidine transport in via proton symport
   H+ [extracellular space] + Thymidine [extracellular space] => H+ [cytosol] + Thymidine [cytosol]
   Genes: WP_035627273.1

53. Trehalose transport via PEP:Pyr PTS, EC 2.7.1.69
   Phosphoenolpyruvate [cytosol] + Trehalose [extracellular space] => Pyruvate [cytosol] + Alpha,alpha'-Trehalose 6-phosphate [cytosol]

54. L tryptophan reversible transport via proton symport
   H+ [extracellular space] + L-Tryptophan [extracellular space] <=> H+ [cytosol] + L-Tryptophan [cytosol]
   Genes: WP_035626812.1

55. L tyrosine reversible transport via proton symport
   H+ [extracellular space] + L-Tyrosine [extracellular space] <=> H+ [cytosol] + L-Tyrosine [cytosol]
   Genes: WP_035626812.1

56. Xylotriose ABC transport
   ATP [cytosol] + H2O [cytosol] + Xylotriose [extracellular space] => ADP [cytosol] + H+ [cytosol] + Phosphate [cytosol] + Xylotriose [cytosol]

57. Xylobiose ABC transport
   ATP [cytosol] + H2O [cytosol] + Xylobiose [extracellular space] => ADP [cytosol] + H+ [cytosol] + Phosphate [cytosol] + Xylobiose [cytosol]

58. Copper transport via ABC system, EC 3.6.3.4
   ATP [cytosol] + H2O [cytosol] + Cu2+ [extracellular space] => ADP [cytosol] + Cu2+ [cytosol] + H+ [cytosol] + Phosphate [cytosol]

59. Copper export via ATPase, EC 3.6.3.4
   ATP [cytosol] + Cu2+ [cytosol] + H2O [cytosol] => ADP [cytosol] + H+ [cytosol] + Phosphate [cytosol] + Cu2+ [extracellular space]
   Genes: WP_035621178.1 or WP_035623886.1

60. Nitrite transport in via proton symport, reversible
   H+ [extracellular space] + Nitrite [extracellular space] <=> H+ [cytosol] + Nitrite [cytosol]
   Genes: WP_035621331.1

61. Nitrate transport in via nitrite antiport
   Nitrite [cytosol] + Nitrate [extracellular space] => Nitrate [cytosol] + Nitrite [extracellular space]
   Genes: WP_035621331.1

Genes: WP_035627273.1, WP_035626812.1, WP_035620461.1, WP_035627155.1, WP_035628745.1, WP_035620993.1, WP_035621178.1, WP_035623886.1, WP_035618450.1, WP_035619345.1, WP_035624368.1, WP_035622382.1, WP_081912531.1, WP_035625527.1, WP_035628384.1, WP_035617532.1, WP_035624513.1, WP_035623297.1, WP_035622557.1, WP_035626547.1, WP_035626550.1, WP_035626553.1, WP_035620900.1, WP_035618761.1, WP_035627875.1, WP_035627877.1, WP_035627879.1, WP_035618274.1, WP_035626663.1, WP_035618271.1, WP_035623514.1, WP_035618456.1, WP_035623510.1, WP_035621331.1, WP_035618874.1, WP_035622965.1

Subsystem: Transport